Organism: Beijerinckia indica sub indica ATCC 9039, genome GCF_000019845.1 (Alphaproteobacteria); 11 of 14 orthologous groups of one pathway present.

- GlnS, Glutamyl-tRNA synthetase (COG0008; EC 6.1.1.17): BIND_RS02200 (WP_012383444.1, 300 aa), BIND_RS07160 (WP_012384407.1, 473 aa), BIND_RS18685 (WP_012386574.1, 450 aa)
- HemL, Glutamate-1-semialdehyde aminotransferase (COG0001; EC 5.4.3.8): BIND_RS04305 (WP_012383853.1, 2710 aa)
- HemB, Delta-aminolevulinic acid dehydratase (porphobilinogen synthase) (COG0113; EC 4.2.1.24): BIND_RS06135 (WP_012384207.1, 355 aa)
- HemC, Porphobilinogen deaminase (COG0181; EC 2.5.1.61): BIND_RS00040 (WP_012383024.1, 337 aa)
- HemD, Uroporphyrinogen-III synthase (COG1587; EC 4.2.1.75): BIND_RS00045 (WP_012383025.1, 246 aa)
- HemE, Uroporphyrinogen-III decarboxylase (COG0407; EC 4.1.1.37): BIND_RS18145 (WP_012386474.1, 350 aa)
- HemF, Coproporphyrinogen III oxidase, oxygen-dependent (COG0408; EC 1.3.3.3): BIND_RS00300 (WP_012383077.1, 301 aa)
- HemN, Coproporphyrinogen III oxidase, SAM-dependent (COG0635; EC 1.3.98.3): BIND_RS17245 (WP_012386303.1, 402 aa)
- HemJ, Protoporphyrinogen oxidase HemJ (COG1981; EC 1.3.99.-): BIND_RS09565 (WP_012384871.1, 143 aa), BIND_RS18140 (WP_012386473.1, 143 aa)
- HemH, Protoheme ferro-lyase (ferrochelatase) (COG0276; EC 4.99.1.1): BIND_RS17665 (WP_012386381.1, 353 aa)
- CysG2, Siroheme synthase (precorrin-2 oxidase/ferrochelatase domain) (COG1648; EC 1.3.1.76): BIND_RS01340 (WP_012383280.1, 521 aa)
Not found in this genome: HemA (COG0373), FldA (COG0716), HemY (COG1232)

Pathway or system: Heme biosynthesis.
